# RNA biosynthesis > transcriptional regulation > Homeobox  transcription factor superfamily > transcription factor (HOX)

Organism: Arabidopsis thaliana
Source: MapMan bin assignment (PLAZA 5.0)

Genes assigned to this bin (1):
- AT4G03250 (Homeodomain-like superfamily protein)

Identifier: 15.5.3.7
Parent bin: RNA biosynthesis > transcriptional regulation > Homeobox  transcription factor superfamily
